A KEGG organism pathway
Organism: Legionella fallonii (Prokaryotes > Bacteria > other Gammaproteobacteria > Legionella)
Derived from the reference map by orthology, which does not show that the pathway is active here.

Reaction sequence 1
1. L-Glutamate => gamma-L-Glutamyl-L-cysteine. ATP + L-Glutamate + L-Cysteine <=> ADP + Orthophosphate + gamma-L-Glutamyl-L-cysteine (R00894, EC 6.3.2.2). Catalysed by glutamate---cysteine ligase: gshA (LFA_2003).
2. gamma-L-Glutamyl-L-cysteine => Glutathione. ATP + gamma-L-Glutamyl-L-cysteine + Glycine <=> ADP + Orthophosphate + Glutathione (R00497, EC 6.3.2.3). Catalysed by glutathione synthase: gshB (LFA_2002).

Further reactions
- NADPH + Glutathione disulfide => NADP+ + Glutathione. 2 Glutathione + NADP+ <=> Glutathione disulfide + NADPH + H+ (R00115, EC 1.8.1.7). Catalysed by glutathione reductase (NADPH): gor (LFA_3411).
- Glutathione => Glutathione disulfide. Hydrogen peroxide + 2 Glutathione <=> Glutathione disulfide + 2 H2O (R00274, EC 1.11.1.9). Catalysed by glutathione peroxidase: gpo (LFA_0646).
- Glutathione => Cys-Gly + L-Glutamate. Glutathione + H2O <=> Cys-Gly + L-Glutamate (R00494, EC 3.4.19.13). Catalysed by gamma-glutamyltranspeptidase / glutathione hydrolase: ggt (LFA_0449).
- Cys-Gly => Glycine + L-Cysteine. Cys-Gly + H2O <=> L-Cysteine + Glycine (R00899, EC 3.4.11.1, 3.4.11.2). Catalysed by leucyl aminopeptidase: pepA (LFA_2577), pepA (LFA_2580); aminopeptidase N: LFA_1509, MPA (LFA_3518).
- Glutathione + L-Amino acid => (5-L-Glutamyl)-L-amino acid + Cys-Gly. Glutathione + L-Amino acid <=> Cys-Gly + (5-L-Glutamyl)-L-amino acid (R01262, EC 2.3.2.2). Catalysed by gamma-glutamyltranspeptidase / glutathione hydrolase: ggt.
- R-S-Glutathione => R-S-Cysteinylglycine + L-Glutamate. R-S-Glutathione + H2O <=> R-S-Cysteinylglycine + L-Glutamate (R03916, EC 2.3.2.2). Catalysed by gamma-glutamyltranspeptidase / glutathione hydrolase: ggt.
- R-S-Cysteinylglycine => S-Substituted L-cysteine + Glycine. R-S-Cysteinylglycine + H2O <=> S-Substituted L-cysteine + Glycine (R04951, EC 3.4.11.1, 3.4.11.2). Catalysed by leucyl aminopeptidase: pepA; aminopeptidase N: LFA_1509, MPA.
- NADP+ => NADPH. Isocitrate + NADP+ <=> 2-Oxoglutarate + CO2 + NADPH + H+ (R00267, EC 1.1.1.42). Catalysed by isocitrate dehydrogenase: icd (LFA_0861).
- NADP+ => NADPH. beta-D-Glucose 6-phosphate + NADP+ <=> D-Glucono-1,5-lactone 6-phosphate + NADPH + H+ (R02736, EC 1.1.1.363, 1.1.1.49). Catalysed by glucose-6-phosphate 1-dehydrogenase: zwf (LFA_2696).

This pathway is Glutathione metabolism - Legionella fallonii.
KEGG pathway lfa00480
Class: Metabolism > Metabolism of other amino acids

Modules complete in this genome
- Glutathione biosynthesis, glutamate => glutathione (M00118)
